Organism: Saccharothrix espanaensis DSM 44229. Proteins placed by automatic annotation (unreviewed entries).

Sub-pathway: 2-amino-4-hydroxy-6-hydroxymethyl-7,8-dihydropteridine diphosphate from 7,8-dihydroneopterin triphosphate
Step 3 of 4: dihydroneopterin aldolase (EC 4.1.2.25). Genes: BN6_03530 (K0JS92)
  7,8-dihydroneopterin = 6-hydroxymethyl-7,8-dihydropterin + glycolaldehyde [RHEA:10540]
Step 4 of 4: 2-amino-4-hydroxy-6-hydroxymethyldihydropteridine diphosphokinase (EC 2.7.6.3). Genes: folK (BN6_03540, K0JNS3)
  6-hydroxymethyl-7,8-dihydropterin + ATP = (7,8-dihydropterin-6-yl)methyl diphosphate + AMP + H(+) [RHEA:11412]

Not placed at a step:
Other members. Genes: folP2 (BN6_08630, K0JRW9)

Pathway: tetrahydrofolate biosynthesis (cofactor biosynthesis) in Saccharothrix espanaensis DSM 44229.
